16S rRNA modification in Schaalia meyeri W712

Genome GCF_001262055.1 (Actinomycetota); 11 of 16 orthologous groups present.

- RsmA, 16S rRNA A1518 and A1519 N6-dimethyltransferase RsmA/KsgA/DIM1 (COG0030; EC 2.1.1.182): ADJ76_RS05600 (WP_050695148.1, 329 aa)
  adenosine(1518)/adenosine(1519) in 16S rRNA + 4 S-adenosyl-L-methionine = N(6)-dimethyladenosine(1518)/N(6)-dimethyladenosine(1519) in 16S rRNA + 4 S-adenosyl-L-homocysteine + 4 H(+)
- RsmB, 16S rRNA C967 or C1407 C5-methylase, RsmB/RsmF family (COG0144; EC 2.1.1.176): ADJ76_RS03190 (WP_050694757.1, 490 aa)
  cytidine(967) in 16S rRNA + S-adenosyl-L-methionine = 5-methylcytidine(967) in 16S rRNA + S-adenosyl-L-homocysteine + H(+)
- RsmC, 16S rRNA G1207 or 23S rRNA G1835 methylase RsmC/RlmG (COG2813; EC 2.1.1.172;EC 2.1.1.174): ADJ76_RS01990 (WP_050695731.1, 204 aa)
  guanosine(1207) in 16S rRNA + S-adenosyl-L-methionine = N(2)-methylguanosine(1207) in 16S rRNA + S-adenosyl-L-homocysteine + H(+); guanosine(1835) in 23S rRNA + S-adenosyl-L-methionine = N(2)-methylguanosine(1835) in 23S rRNA + S-adenosyl-L-homocysteine + H(+)
- RsmD, 16S rRNA G966 N2-methylase RsmD (COG0742; EC 2.1.1.171): ADJ76_RS02225 (WP_050694604.1, 212 aa)
  guanosine(966) in 16S rRNA + S-adenosyl-L-methionine = N(2)-methylguanosine(966) in 16S rRNA + S-adenosyl-L-homocysteine + H(+)
- RsmE, 16S rRNA U1498 N3-methylase RsmE (COG1385; EC 2.1.1.193): ADJ76_RS04285 (WP_050694939.1, 262 aa)
  uridine(1498) in 16S rRNA + S-adenosyl-L-methionine = N(3)-methyluridine(1498) in 16S rRNA + S-adenosyl-L-homocysteine + H(+)
- RsmG, 16S rRNA G527 N7-methylase RsmG (COG0357; EC 2.1.1.170): ADJ76_RS07735 (WP_050695508.1, 227 aa)
  guanosine(527) in 16S rRNA + S-adenosyl-L-methionine = N(7)-methylguanosine(527) in 16S rRNA + S-adenosyl-L-homocysteine
- RmsH, 16S rRNA C1402 N4-methylase RsmH (COG0275; EC 2.1.1.199): ADJ76_RS02065 (WP_050694577.1, 347 aa)
  cytidine(1402) in 16S rRNA + S-adenosyl-L-methionine = N(4)-methylcytidine(1402) in 16S rRNA + S-adenosyl-L-homocysteine + H(+)
- RsmI, 16S rRNA C1402 (ribose-2'-O) methylase RsmI (COG0313; EC 2.1.1.198): ADJ76_RS05835 (WP_082175889.1, 301 aa)
  cytidine(1402) in 16S rRNA + S-adenosyl-L-methionine = 2'-O-methylcytidine(1402) in 16S rRNA + S-adenosyl-L-homocysteine + H(+)
- RimM, 16S rRNA maturation factor RimM (COG0806): ADJ76_RS03780 (WP_050694857.1, 167 aa)
- RsuA, 16S rRNA U516 or 23S rRNA U2605 pseudouridylate synthase RsuA (COG1187; EC 5.4.99.19): ADJ76_RS03055 (WP_050694736.1, 249 aa)
  uridine(516) in 16S rRNA = pseudouridine(516) in 16S rRNA
- YbeY, 16S rRNA maturation RNase YbeY (COG0319): ADJ76_RS04865 (WP_050695033.1, 149 aa)
Not found in this genome: IMP4 (COG2136), Nop10 (COG2260), Tsr3 (COG2042), GAR1 (COG3277), RlmE (COG0293)
